Organism: Chara braunii
Source: MapMan bin assignment (PLAZA 5.0)

Genes assigned to this bin (1):
- CBR_g23926

MapMan bin: Multi-process regulation > TOR (Target Of Rapamycin) signalling > TORC complex > phosphatidylinositol kinase component TOR
Identifier: 27.10.1.1
Parent bin: Multi-process regulation > TOR (Target Of Rapamycin) signalling > TORC complex
